L-proline biosynthesis in Desulfobotulus alkaliphilus

Class: Amino-acid biosynthesis. Proteins placed by automatic annotation (unreviewed entries).

Sub-pathway: L-glutamate 5-semialdehyde from L-glutamate
Step 1 of 2: glutamate 5-kinase (EC 2.7.2.11). Genes: proB (LZ24_03207, A0A562R675)
  L-glutamate + ATP = L-glutamyl 5-phosphate + ADP [RHEA:14877]
Step 2 of 2: glutamate-5-semialdehyde dehydrogenase (EC 1.2.1.41). Genes: proA (LZ24_03208, A0A562R4F4)
  L-glutamate 5-semialdehyde + phosphate + NADP(+) = L-glutamyl 5-phosphate + NADPH + H(+) [RHEA:19541]

Sub-pathway: L-proline from L-glutamate 5-semialdehyde
Step 1 of 1: pyrroline-5-carboxylate reductase (EC 1.5.1.2). Genes: proC (LZ24_02703, A0A562RIG2)
  L-proline + NADP(+) = (S)-1-pyrroline-5-carboxylate + NADPH + 2 H(+) [RHEA:14109]
  L-proline + NAD(+) = (S)-1-pyrroline-5-carboxylate + NADH + 2 H(+) [RHEA:14105]
